Activation of kainate receptors upon glutamate binding

Organism: Caenorhabditis elegans
Source: Reactome R-CEL-451326; GO: chemical synaptic transmission (GO:0007268)

Inferred computationally, by protein orthology, from the curated human pathway; names of forms and residue numbers follow that pathway's proteins.

Part of: Neurotransmitter receptors and postsynaptic signal transmission
Sub-pathways:
- Ionotropic activity of kainate receptors
- Presynaptic function of Kainate receptors

References, PMID: 18793656

Members (sub-pathways included) (14): B0563.7, T09B4.4, cal-1, cal-2, cal-3, cal-4, dlg-1, glr-3, glr-4, glr-5, glr-6, ncs-2, pat-10, tnc-2